Organism: Sequoiadendron giganteum
Source: MapMan bin assignment (PLAZA 5.0)

Genes assigned to this bin (1):
- SEGI_05268

MapMan bin: Protein biosynthesis > organelle machinery > mitochondrial ribosome > large ribosomal subunit proteome > component mtRPL1
Identifier: 17.7.1.1.1
Parent bin: Protein biosynthesis > organelle machinery > mitochondrial ribosome > large ribosomal subunit proteome
